Nutrient uptake > metal homeostasis > iron > regulation > iron uptake regulator (FIT)
Aquilegia oxysepala, MapMan bin assignment (PLAZA 5.0)

Identifier: 25.4.2.1.5
Parent bin: Nutrient uptake > metal homeostasis > iron > regulation

Genes assigned to this bin (1):
- Aqoxy2G01663
